Organism: Mycoplasmoides pneumoniae M129 ATCC 29342, genome GCF_000027345.1 (Mycoplasmota); 22 of 26 orthologous groups of one pathway present.

- AlaS, Alanyl-tRNA synthetase (COG0013; EC 6.1.1.7): MPN_RS02380 (WP_010874775.1, 900 aa)
  tRNA(Ala) + L-alanine + ATP = L-alanyl-tRNA(Ala) + AMP + diphosphate
- AsnS, Aspartyl/asparaginyl-tRNA synthetase (COG0017; EC 6.1.1.22): MPN_RS01395 (WP_010874609.1, 455 aa)
  tRNA(Asn) + L-asparagine + ATP = L-asparaginyl-tRNA(Asn) + AMP + diphosphate + H(+)
- ArgS, Arginyl-tRNA synthetase (COG0018; EC 6.1.1.19): MPN_RS03190 (WP_010874913.1, 537 aa)
  tRNA(Arg) + L-arginine + ATP = L-arginyl-tRNA(Arg) + AMP + diphosphate
- AspS, Aspartyl-tRNA synthetase (COG0173; EC 6.1.1.12): MPN_RS00240 (WP_010874403.1, 557 aa)
  tRNA(Asp) + L-aspartate + ATP = L-aspartyl-tRNA(Asp) + AMP + diphosphate
- CysS, Cysteinyl-tRNA synthetase (COG0215; EC 6.1.1.16): MPN_RS01990 (WP_010874712.1, 437 aa)
  tRNA(Cys) + L-cysteine + ATP = L-cysteinyl-tRNA(Cys) + AMP + diphosphate
- GatA, Asp-tRNAAsn/Glu-tRNAGln amidotransferase A subunit or related amidase (COG0154; EC 6.3.5.7): MPN_RS01320 (WP_010874594.1, 478 aa)
  L-glutamyl-tRNA(Gln) + L-glutamine + ATP + H2O = L-glutaminyl-tRNA(Gln) + L-glutamate + ADP + phosphate + H(+)
- GatB, Asp-tRNAAsn/Glu-tRNAGln amidotransferase B subunit (COG0064): MPN_RS01325 (WP_014574916.1, 477 aa)
- GatC, Asp-tRNAAsn/Glu-tRNAGln amidotransferase C subunit (COG0721): MPN_RS01315 (WP_010874593.1, 479 aa)
- GRS1, Glycyl-tRNA synthetase (COG0423; EC 6.1.1.14): MPN_RS01980 (WP_010874710.1, 449 aa)
  tRNA(Gly) + glycine + ATP = glycyl-tRNA(Gly) + AMP + diphosphate
- HisS, Histidyl-tRNA synthetase (COG0124; EC 6.1.1.21): MPN_RS00235 (WP_010874402.1, 414 aa)
  tRNA(His) + L-histidine + ATP = L-histidyl-tRNA(His) + AMP + diphosphate + H(+)
- IleS, Isoleucyl-tRNA synthetase (COG0060; EC 6.1.1.5): MPN_RS02980 (WP_010874876.1, 861 aa)
  tRNA(Ile) + L-isoleucine + ATP = L-isoleucyl-tRNA(Ile) + AMP + diphosphate
- LeuS, Leucyl-tRNA synthetase (COG0495; EC 6.1.1.4): MPN_RS02160 (WP_010874740.1, 793 aa)
  tRNA(Leu) + L-leucine + ATP = L-leucyl-tRNA(Leu) + AMP + diphosphate
- LysU, Lysyl-tRNA synthetase (class II) (COG1190; EC 6.1.1.6): MPN_RS01530 (WP_010874634.1, 489 aa)
  tRNA(Lys) + L-lysine + ATP = L-lysyl-tRNA(Lys) + AMP + diphosphate
- MetG, Methionyl-tRNA synthetase (COG0143; EC 6.1.1.10): MPN_RS00130 (WP_010874380.1, 512 aa)
  tRNA(Met) + L-methionine + ATP = L-methionyl-tRNA(Met) + AMP + diphosphate
- PheS, Phenylalanyl-tRNA synthetase alpha subunit (COG0016; EC 6.1.1.20): MPN_RS00600 (WP_010874462.1, 341 aa)
  tRNA(Phe) + L-phenylalanine + ATP = L-phenylalanyl-tRNA(Phe) + AMP + diphosphate + H(+)
- PheT, Phenylalanyl-tRNA synthetase beta subunit (COG0072; EC 6.1.1.20): MPN_RS00605 (WP_010874463.1, 805 aa)
  tRNA(Phe) + L-phenylalanine + ATP = L-phenylalanyl-tRNA(Phe) + AMP + diphosphate + H(+)
- ProS, Prolyl-tRNA synthetase (COG0442; EC 6.1.1.15): MPN_RS02280 (WP_010874758.1, 483 aa)
  tRNA(Pro) + L-proline + ATP = L-prolyl-tRNA(Pro) + AMP + diphosphate
- SerS, Seryl-tRNA synthetase (COG0172; EC 6.1.1.11): MPN_RS00025 (WP_010874362.1, 420 aa)
  (1) tRNA(Ser) + L-serine + ATP = L-seryl-tRNA(Ser) + AMP + diphosphate + H(+). (2) tRNA(Sec) + L-serine + ATP = L-seryl-tRNA(Sec) + AMP + diphosphate + H(+)
- TrpS, Tryptophanyl-tRNA synthetase (COG0180; EC 6.1.1.2): MPN_RS01460 (WP_010874622.1, 346 aa)
  tRNA(Trp) + L-tryptophan + ATP = L-tryptophyl-tRNA(Trp) + AMP + diphosphate + H(+)
- TyrS, Tyrosyl-tRNA synthetase (COG0162; EC 6.1.1.1): MPN_RS03775 (WP_010875026.1, 399 aa)
  tRNA(Tyr) + L-tyrosine + ATP = L-tyrosyl-tRNA(Tyr) + AMP + diphosphate + H(+)
- ThrS, Threonyl-tRNA synthetase (COG0441; EC 6.1.1.3): MPN_RS03175 (WP_010874910.1, 564 aa)
  tRNA(Thr) + L-threonine + ATP = L-threonyl-tRNA(Thr) + AMP + diphosphate + H(+)
- ValS, Valyl-tRNA synthetase (COG0525; EC 6.1.1.9): MPN_RS02740 (WP_010874836.1, 838 aa)
  tRNA(Val) + L-valine + ATP = L-valyl-tRNA(Val) + AMP + diphosphate
Not found in this genome: GlyS (COG0751), GlyQ (COG0752), LysS (COG1384), SepRS (COG2024)

Pathway or system: Aminoacyl-tRNA synthetases.
